Organism: Alpinimonas psychrophila. Proteins placed by automatic annotation (unreviewed entries).

Member: coproporphyrinogen III oxidase (coproporphyrin-forming) (EC 1.3.3.15). Genes: FB555_002136 (A0A7W3JVJ3)
  coproporphyrinogen III + 3 O2 = coproporphyrin III + 3 H2O2 [RHEA:43436]
Member: coproporphyrin ferrochelatase (EC 4.99.1.9). Genes: cpfC (FB555_002138, A0A7W3PQ53)
  Fe-coproporphyrin III + 2 H(+) = coproporphyrin III + Fe(2+) [RHEA:49572]

Pathway: protoheme biosynthesis (porphyrin-containing compound metabolism) in Alpinimonas psychrophila.
